Prostaglandin biosynthesis in Betta splendens

Class: Lipid metabolism. Proteins placed by automatic annotation (unreviewed entries).

Member: prostaglandin-E synthase (EC 5.3.99.3). Genes: ptgesl (A0A6P7NAT6)
  prostaglandin H2 = prostaglandin E2 [RHEA:12893]
  prostaglandin H2 = (12S)-hydroxy-(5Z,8E,10E)-heptadecatrienoate + malonaldehyde [RHEA:48644]
Member. Genes: ptgs2b (A0A6P7MA36), LOC114866753 (A0A6P7NXQ8)
  (9Z,12Z)-octadecadienoate + AH2 + O2 = (13S)-hydroxy-(9Z,11E)-octadecadienoate + A + H2O [RHEA:75451]
  (9Z,12Z)-octadecadienoate + AH2 + O2 = (13R)-hydroxy-(9Z,11E)-octadecadienoate + A + H2O [RHEA:75455]
  (9Z,12Z)-octadecadienoate + AH2 + O2 = (9R)-hydroxy-(10E,12Z)-octadecadienoate + A + H2O [RHEA:75447]
  (9Z,12Z)-octadecadienoate + AH2 + O2 = (9S)-hydroxy-(10E,12Z)-octadecadienoate + A + H2O [RHEA:75459]
Member. Genes: ptgs1 (A0A6P7NN98)
  (9Z,12Z)-octadecadienoate + AH2 + O2 = (13S)-hydroxy-(9Z,11E)-octadecadienoate + A + H2O [RHEA:75451]
  (9Z,12Z)-octadecadienoate + AH2 + O2 = (13R)-hydroxy-(9Z,11E)-octadecadienoate + A + H2O [RHEA:75455]
  (9Z,12Z)-octadecadienoate + AH2 + O2 = (9S)-hydroxy-(10E,12Z)-octadecadienoate + A + H2O [RHEA:75459]
  (9Z,12Z)-octadecadienoate + AH2 + O2 = (9R)-hydroxy-(10E,12Z)-octadecadienoate + A + H2O [RHEA:75447]
